Type X secretion system in Sphingorhabdus SMR4y

Genome GCF_002218195.1 (Alphaproteobacteria); 1 of 6 orthologous groups present.

- ZliS, Type X secretion system component, combines lysozyme-like N-acetylmuramidase GH108 and peptidoglycan hydrolase domains (COG3926): SPHFLASMR4Y_RS01165 (WP_260807030.1, 186 aa)
Not found in this genome: ChiW (COG6077), ChiX (COG6078), ChiY (COG6079), ChiZ (COG6080), LydA (COG6081)
